Organism: Rattus norvegicus (translated from human by orthology)
Evidence: text mining, prediction, high-throughput screens or automatic expansion of pathway diagrams; not curated as such by hand

Text-mined or predicted regulation:
A0A8I6GCP2 acts on [this gene product] [NetworKIN; PMID 17570479]
A6JJR8 acts on [this gene product] [NetworKIN; PMID 17570479]
Prkdc acts on [this gene product] [NetworKIN; PMID 17570479]
Rps6kb1 (Ribosomal protein S6 kinase beta-1) acts on [this gene product] [NetworKIN; PMID 17570479]
Transcription factors without a cited paper, each regulates transcription of [this gene product]: A0A8I5ZMQ8 [ENCODE-proximal, PAZAR, DoRothEA confidence D]; Ascl1 [ReMap, DoRothEA confidence D]; Egr1, Esr1, Ets1, Foxa1, Hnf4a, Mitf, Tfap2c, Zfp263 [PAZAR, DoRothEA confidence D]

Target: Dagla
Identifier: Q5YLM1
Protein name: Diacylglycerol lipase-alpha